L-phenylalanine degradation in Pseudomonas guineae

Class: Amino-acid degradation. Proteins placed by automatic annotation (unreviewed entries).

Sub-pathway: acetoacetate and fumarate from L-phenylalanine
Step 1 of 6: phenylalanine 4-monooxygenase (EC 1.14.16.1). Genes: SAMN05216206_2335 (A0A1I3J0P5)
  (6R)-L-erythro-5,6,7,8-tetrahydrobiopterin + L-phenylalanine + O2 = (4aS,6R)-4a-hydroxy-L-erythro-5,6,7,8-tetrahydrobiopterin + L-tyrosine [RHEA:20273]
